Organism: Physcomitrium patens
Source: MapMan bin assignment (MapMan 3, cosmoss V1.6)

Genes assigned to this bin (1):
- Pp1s152_64V6.1

MapMan bin: protein > synthesis > ribosomal protein > prokaryotic > chloroplast > 50S subunit > L20
Identifier: 29.2.1.1.1.2.20
Parent bin: protein > synthesis > ribosomal protein > prokaryotic > chloroplast > 50S subunit
